One subsystem of MMR (Mouse-GEM), a genome-scale metabolic model of Mus musculus: 50 reactions and 5 genes.

- 12,15,18,21-tetracosatetraenoyl-CoA + 11 CoA + 11 H2O + 11 NAD+ + 7 O2 → 12 acetyl-CoA + 11 H+ + 7 H2O2 + 11 NADH in the peroxisome. HMR 3053, no gene assigned.
- (9Z,12Z,15Z,18Z,21Z)-tetracosapentaenoyl-CoA + 11 CoA + 11 H2O + 11 NAD+ + 6 O2 → 12 acetyl-CoA + 11 H+ + 6 H2O2 + 11 NADH in the peroxisome. HMR 3054, no gene assigned.
- (9Z,12Z,15Z,18Z)-tetracosatetraenoyl-CoA + 11 CoA + 11 H2O + 11 NAD+ + 11 O2 → 12 acetyl-CoA + 3 H+ + 11 H2O2 + 11 NADH in the peroxisome. HMR 3055, no gene assigned.
- hexacosanoyl-CoA + O2 → (2E)-hexacosenoyl-CoA + H2O2 in the peroxisome. Acyl Coenzyme A Oxidase (EC 1.3.3.6), encoded by Acox1 or Acox3.
- (2E)-hexacosenoyl-CoA + H2O → 3-hydroxyhexacosanoyl-CoA in the peroxisome. Enoyl Coenzyme A Hydratase (EC 4.2.1.17), encoded by Ehhadh.
- 3-hydroxyhexacosanoyl-CoA + NAD+ → 3-oxohexacosanoyl-CoA + H+ + NADH in the peroxisome. 3-Hydroxyacyl Coenzyme A Dehydrogenase (EC 1.1.1.35, 1.1.1.211), encoded by Ehhadh or Hsd17b4.
- 3-oxohexacosanoyl-CoA + CoA → acetyl-CoA + tetracosanoyl-CoA in the peroxisome. HMR_3060 (EC 2.3.1.16), encoded by Acaa1a.
- O2 + tetracosanoyl-CoA → (2E)-tetracosenoyl-CoA + H2O2 in the peroxisome. Acyl Coenzyme A Oxidase (EC 1.3.3.6), encoded by Acox1 or Acox3.
- (2E)-tetracosenoyl-CoA + H2O → 3-hydroxytetracosanoyl-CoA in the peroxisome. Enoyl Coenzyme A Hydratase (EC 4.2.1.17), encoded by Ehhadh.
- 3-hydroxytetracosanoyl-CoA + NAD+ → 3-oxotetracosanoyl-CoA + H+ + NADH in the peroxisome. 3-Hydroxyacyl Coenzyme A Dehydrogenase (EC 1.1.1.35, 1.1.1.211), encoded by Ehhadh or Hsd17b4.
- 3-oxotetracosanoyl-CoA + CoA → acetyl-CoA + docosanoyl-CoA in the peroxisome. Acetyl Coenzyme A C-Acyltransferase (EC 2.3.1.16), encoded by Acaa1a.
- docosanoyl-CoA + O2 → (2E)-docosenoyl-CoA + H2O2 in the peroxisome. Acyl Coenzyme A Oxidase (EC 1.3.3.6), encoded by Acox1 or Acox3.
- (2E)-docosenoyl-CoA + H2O → 3-hydroxydocosanoyl-CoA in the peroxisome. Enoyl Coenzyme A Hydratase (EC 4.2.1.17), encoded by Ehhadh.
- 3-hydroxydocosanoyl-CoA + NAD+ → 3-oxodocosanoyl-CoA + H+ + NADH in the peroxisome. 3-Hydroxyacyl Coenzyme A Dehydrogenase (EC 1.1.1.35, 1.1.1.211), encoded by Ehhadh or Hsd17b4.
- 3-oxodocosanoyl-CoA + CoA → acetyl-CoA + eicosanoyl-CoA in the peroxisome. Acetyl Coenzyme A C-Acyltransferase (EC 2.3.1.16), encoded by Acaa1a.
- eicosanoyl-CoA + O2 → (2E)-eicosenoyl-CoA + H2O2 in the peroxisome. Acyl Coenzyme A Oxidase (EC 1.3.3.6), encoded by Acox1 or Acox3.
- (2E)-eicosenoyl-CoA + H2O → 3-hydroxyeicosanoyl-CoA in the peroxisome. Enoyl Coenzyme A Hydratase (EC 4.2.1.17), encoded by Ehhadh.
- 3-hydroxyeicosanoyl-CoA + NAD+ → 3-oxoeicosanoyl-CoA + H+ + NADH in the peroxisome. 3-Hydroxyacyl Coenzyme A Dehydrogenase (EC 1.1.1.35, 1.1.1.211), encoded by Ehhadh or Hsd17b4.
- 3-oxoeicosanoyl-CoA + CoA → acetyl-CoA + stearoyl-CoA in the peroxisome. Acetyl Coenzyme A C-Acyltransferase (EC 2.3.1.16), encoded by Acaa1a.
- O2 + stearoyl-CoA → (2E)-octadecenoyl-CoA + H2O2 in the peroxisome. HMR_3074 (EC 1.3.3.6), encoded by Acox1 or Acox3.
- (2E)-octadecenoyl-CoA + H2O → 3-hydroxyoctadecanoyl-CoA in the peroxisome. Enoyl Coenzyme A Hydratase (EC 4.2.1.17), encoded by Ehhadh.
- 3-hydroxyoctadecanoyl-CoA + NAD+ → 3-oxooctadecanoyl-CoA + H+ + NADH in the peroxisome. 3-Hydroxyacyl Coenzyme A Dehydrogenase (EC 1.1.1.35, 1.1.1.211), encoded by Ehhadh or Hsd17b4.
- 3-oxooctadecanoyl-CoA + CoA → acetyl-CoA + palmitoyl-CoA in the peroxisome. HMR_3077 (EC 2.3.1.16), encoded by Acaa1a.
- O2 + palmitoyl-CoA → (2E)-hexadecenoyl-CoA + H2O2 in the peroxisome. HMR_3078 (EC 1.3.3.6), encoded by Acox1 or Acox3.
- (2E)-hexadecenoyl-CoA + H2O → (S)-3-hydroxyhexadecanoyl-CoA in the peroxisome. HMR_3079 (EC 4.2.1.17), encoded by Ehhadh.
- (S)-3-hydroxyhexadecanoyl-CoA + NAD+ → 3-oxopalmitoyl-CoA + H+ + NADH in the peroxisome. HMR_3080 (EC 1.1.1.35, 1.1.1.211), encoded by Ehhadh or Hsd17b4.
- 3-oxopalmitoyl-CoA + CoA → acetyl-CoA + myristoyl-CoA in the peroxisome. HMR_3081 (EC 2.3.1.16), encoded by Acaa1a.
- myristoyl-CoA + O2 → (2E)-tetradecenoyl-CoA + H2O2 in the peroxisome. HMR_3082 (EC 1.3.3.6), encoded by Acox1 or Acox3.
- (2E)-tetradecenoyl-CoA + H2O → (S)-3-hydroxytetradecanoyl-CoA in the peroxisome. HMR_3083 (EC 4.2.1.17), encoded by Ehhadh.
- (S)-3-hydroxytetradecanoyl-CoA + NAD+ → 3-oxotetradecanoyl-CoA + H+ + NADH in the peroxisome. HMR_3084 (EC 1.1.1.35, 1.1.1.211), encoded by Ehhadh or Hsd17b4.
- 3-oxotetradecanoyl-CoA + CoA → acetyl-CoA + lauroyl-CoA in the peroxisome. HMR_3085 (EC 2.3.1.16), encoded by Acaa1a.
- lauroyl-CoA + O2 → (2E)-dodecenoyl-CoA + H2O2 in the peroxisome. HMR_3086 (EC 1.3.3.6), encoded by Acox1 or Acox3.
- (2E)-dodecenoyl-CoA + H2O → (S)-3-hydroxydodecanoyl-CoA in the peroxisome. HMR_3087 (EC 4.2.1.17), encoded by Ehhadh.
- (S)-3-hydroxydodecanoyl-CoA + NAD+ → 3-oxododecanoyl-CoA + H+ + NADH in the peroxisome. HMR_3088 (EC 1.1.1.35, 1.1.1.211), encoded by Ehhadh or Hsd17b4.
- 3-oxododecanoyl-CoA + CoA → acetyl-CoA + decanoyl-CoA in the peroxisome. HMR_3089 (EC 2.3.1.16), encoded by Acaa1a.
- decanoyl-CoA + O2 → (2E)-decenoyl-CoA + H2O2 in the peroxisome. HMR_3090 (EC 1.3.3.6), encoded by Acox1 or Acox3.
- (2E)-decenoyl-CoA + H2O → (S)-hydroxydecanoyl-CoA in the peroxisome. HMR_3091 (EC 4.2.1.17), encoded by Ehhadh.
- (S)-hydroxydecanoyl-CoA + NAD+ → 3-oxodecanoyl-CoA + H+ + NADH in the peroxisome. HMR_3092 (EC 1.1.1.35, 1.1.1.211), encoded by Ehhadh or Hsd17b4.
- 3-oxodecanoyl-CoA + CoA → acetyl-CoA + octanoyl-CoA in the peroxisome. HMR_3093 (EC 2.3.1.16), encoded by Acaa1a.
- O2 + octanoyl-CoA → (2E)-octenoyl-CoA + H2O2 in the peroxisome. Acyl Coenzyme A Oxidase (EC 1.3.3.6), encoded by Acox1 or Acox3.
- (2E)-octenoyl-CoA + H2O → (S)-hydroxyoctanoyl-CoA in the peroxisome. Enoyl Coenzyme A Hydratase (EC 4.2.1.17), encoded by Ehhadh.
- (S)-hydroxyoctanoyl-CoA + NAD+ → 3-oxooctanoyl-CoA + H+ + NADH in the peroxisome. 3-Hydroxyacyl Coenzyme A Dehydrogenase (EC 1.1.1.35, 1.1.1.211), encoded by Ehhadh or Hsd17b4.
- 3-oxooctanoyl-CoA + CoA → acetyl-CoA + hexanoyl-CoA in the peroxisome. Acetyl Coenzyme A C-Acyltransferase (EC 2.3.1.16), encoded by Acaa1a.
- hexanoyl-CoA + O2 → (2E)-hexenoyl-CoA + H2O2 in the peroxisome. Acyl Coenzyme A Oxidase (EC 1.3.3.6), encoded by Acox1 or Acox3.
- (2E)-hexenoyl-CoA + H2O → (S)-hydroxyhexanoyl-CoA in the peroxisome. Enoyl Coenzyme A Hydratase (EC 4.2.1.17), encoded by Ehhadh.
- (S)-hydroxyhexanoyl-CoA + NAD+ → 3-oxohexanoyl-CoA + H+ + NADH in the peroxisome. 3-Hydroxyacyl Coenzyme A Dehydrogenase (EC 1.1.1.35, 1.1.1.211), encoded by Ehhadh or Hsd17b4.
- 3-oxohexanoyl-CoA + CoA → acetyl-CoA + butyryl-CoA in the peroxisome. Acetyl Coenzyme A C-Acyltransferase (EC 2.3.1.16), encoded by Acaa1a.
- butyryl-CoA + O2 → crotonyl-CoA + H2O2 in the peroxisome. Acyl Coenzyme A Oxidase (EC 1.3.3.6), encoded by Acox1 or Acox3.
- crotonyl-CoA + H2O → (S)-3-hydroxybutyryl-CoA in the peroxisome. HMR_3103 (EC 4.2.1.17), encoded by Ehhadh.
- (S)-3-hydroxybutyryl-CoA + NAD+ → acetoacetyl-CoA + H+ + NADH in the peroxisome. HMR_3104 (EC 1.1.1.35, 1.1.1.211), encoded by Ehhadh or Hsd17b4.

Subsystem: Beta oxidation of even-chain fatty acids (peroxisomal)